Oxidative phosphorylation - Chiloscyllium punctatum (brownbanded bambooshark)
KEGG pathway cpun00190
Organism: Chiloscyllium punctatum (brownbanded bambooshark) (Eukaryotes > Animals > other Vertebrates > Cartilaginous fishes)
The steps and any description are KEGG's general ones. This genome's genes are matched to them by orthology.
Class: Metabolism > Energy metabolism

Reactions:
* Succinate + Quinone => Fumarate + Hydroquinone. Quinone + Succinate <=> Hydroquinone + Fumarate (R02164, EC 1.3.5.1). Catalysed by succinate dehydrogenase (ubiquinone) flavoprotein subunit: sdha (140477381); succinate dehydrogenase (ubiquinone) iron-sulfur subunit: sdhb (140487107); succinate dehydrogenase (ubiquinone) membrane anchor subunit: sdhdb (140494233).
* Ubiquinone + NADH + H+ => Ubiquinol + NAD+. Ubiquinone + NADH + H+ + 4 H+ <=> Ubiquinol + NAD+ + 4 H+ (R11945, EC 7.1.1.2). Catalysed by NADH dehydrogenase (ubiquinone) Fe-S protein 1: ndufs1 (140481917); NADH dehydrogenase (ubiquinone) Fe-S protein 2: ndufs2 (140468604); NADH dehydrogenase (ubiquinone) Fe-S protein 3: ndufs3 (140493782); NADH dehydrogenase (ubiquinone) Fe-S protein 7: ndufs7 (140494723); NADH dehydrogenase (ubiquinone) Fe-S protein 8: 140464740; NADH dehydrogenase (ubiquinone) flavoprotein 2: ndufv2 (140476927).
* Ubiquinone + Succinate <=> Ubiquinol + Fumarate (R13223, EC 1.3.5.1). Catalysed by succinate dehydrogenase (ubiquinone) flavoprotein subunit: sdha; succinate dehydrogenase (ubiquinone) iron-sulfur subunit: sdhb.

Other genes on the map:
* 140463623: ubiquinol-cytochrome c reductase iron-sulfur subunit [K00411; EC 7.1.1.8]
* uqcrfs1 (140496460): ubiquinol-cytochrome c reductase iron-sulfur subunit [K00411; EC 7.1.1.8]
* cyc1 (140462799): ubiquinol-cytochrome c reductase cytochrome c1 subunit [K00413]
* 140483538: ubiquinol-cytochrome c reductase core subunit 1 [K00414]
* uqcrc2b (140464549): ubiquinol-cytochrome c reductase core subunit 2 [K00415]
* 140489241: ubiquinol-cytochrome c reductase core subunit 2 [K00415]
* uqcrh (140479999): ubiquinol-cytochrome c reductase subunit 6 [K00416]
* uqcrq (140491975): ubiquinol-cytochrome c reductase subunit 8 [K00418]
* uqcr10 (140487935): ubiquinol-cytochrome c reductase subunit 9 [K00419]
* uqcr11 (140494654): ubiquinol-cytochrome c reductase subunit 10 [K00420]
* 140485896: H+/K+-exchanging ATPase subunit beta [K01543; EC 7.2.2.19]
* 140494127: non-gastric H+/K+-exchanging ATPase [K01544; EC 7.2.2.19]
* atp5pb (140467358): F-type H+-transporting ATPase subunit b [K02127]
* atp5mc1 (140465679): F-type H+-transporting ATPase subunit c [K02128]
* 140482164: F-type H+-transporting ATPase subunit c [K02128]
* 140485633: F-type H+-transporting ATPase subunit e [K02129]
* atp5mf (140464372): F-type H+-transporting ATPase subunit f [K02130]
* 140489386: F-type H+-transporting ATPase subunit f [K02130]
* atp5f1a (140480361): F-type H+-transporting ATPase subunit alpha [K02132]
* atp5f1b (140482303): F-type H+-transporting ATPase subunit beta [K02133; EC 7.1.2.2]
* atp5f1d (140494687): F-type H+-transporting ATPase subunit delta [K02134]
* atp5f1e (140463111): F-type H+-transporting ATPase subunit epsilon [K02135]
* atp5f1c (140466998): F-type H+-transporting ATPase subunit gamma [K02136]
* atp5po (140486436): F-type H+-transporting ATPase subunit O [K02137]
* atp5pd (140463788): F-type H+-transporting ATPase subunit d [K02138]
* atp5mg (140494224): F-type H+-transporting ATPase subunit g [K02140]
* atp6v1h (140477153): V-type H+-transporting ATPase subunit H [K02144]
* atp6v1ab (140481606): V-type H+-transporting ATPase subunit A [K02145; EC 7.1.2.2]
* atp6v0d1 (140453077): V-type H+-transporting ATPase subunit d [K02146]
* 140453467: V-type H+-transporting ATPase subunit d [K02146]
* 140459681: V-type H+-transporting ATPase subunit B [K02147]
* atp6v1b2a (140463430): V-type H+-transporting ATPase subunit B [K02147]
* 140481624: V-type H+-transporting ATPase subunit B [K02147]
* 140465872: V-type H+-transporting ATPase subunit C [K02148]
* atp6v1c1a (140477222): V-type H+-transporting ATPase subunit C [K02148]
* atp6v1d (140476461): V-type H+-transporting ATPase subunit D [K02149]
* atp6v1e1b (140458083): V-type H+-transporting ATPase subunit E [K02150]
* atp6v1f (140466922): V-type H+-transporting ATPase subunit F [K02151]
* atp6v0e2 (140463331): V-type H+-transporting ATPase subunit e [K02153]
* atp6v0e1 (140492161): V-type H+-transporting ATPase subunit e [K02153]
* atp6v0cb (140464530): V-type H+-transporting ATPase 16kDa proteolipid subunit [K02155]
* cox10 (140463892): heme o synthase [K02257; EC 2.5.1.141]
* cox11 (140495889): cytochrome c oxidase assembly protein subunit 11 [K02258]
* cox17 (140486324): cytochrome c oxidase assembly protein subunit 17 [K02260]
* 140463127: cytochrome c oxidase subunit 4 [K02263]
* cox4i1 (140496311): cytochrome c oxidase subunit 4 [K02263]
* 140458448: cytochrome c oxidase subunit 5a [K02264]
* 140459584: cytochrome c oxidase subunit 5b [K02265]
* cox5b2 (140463651): cytochrome c oxidase subunit 5b [K02265]
* 140464406: cytochrome c oxidase subunit 6b [K02267]
* cox6c (140477204): cytochrome c oxidase subunit 6c [K02268]
* cox7a1 (140454452): cytochrome c oxidase subunit 7a [K02270]
* cox7a2l (140482930): cytochrome c oxidase subunit 7a [K02270]
* 140483256: cytochrome c oxidase subunit 7a [K02270]
* cox7b (140495981): cytochrome c oxidase subunit 7b [K02271]
* cox7c (140483941): cytochrome c oxidase subunit 7c [K02272]
* atp6v0b (140479969): V-type H+-transporting ATPase 21kDa proteolipid subunit [K03661]
* 140458275: V-type H+-transporting ATPase S1 subunit [K03662]
* atp6ap1la (140483788): V-type H+-transporting ATPase S1 subunit [K03662]
* ndufs4 (140477717): NADH dehydrogenase (ubiquinone) Fe-S protein 4 [K03937]
* ndufs5 (140453615): NADH dehydrogenase (ubiquinone) Fe-S protein 5 [K03938]
* ndufs6 (140480382): NADH dehydrogenase (ubiquinone) Fe-S protein 6 [K03939]
* ndufa1 (140496044): NADH dehydrogenase (ubiquinone) 1 alpha subcomplex subunit 1 [K03945]
* ndufa2 (140491867): NADH dehydrogenase (ubiquinone) 1 alpha subcomplex subunit 2 [K03946]
* 140480235: cytochrome c oxidase subunit NDUFA4-like [K03948]
* ndufa5 (140458272): NADH dehydrogenase (ubiquinone) 1 alpha subcomplex subunit 5 [K03949]
* ndufa6 (140489190): NADH dehydrogenase (ubiquinone) 1 alpha subcomplex subunit 6 [K03950]
* ndufa8 (140469398): NADH dehydrogenase (ubiquinone) 1 alpha subcomplex subunit 8 [K03952]
* ndufa9a (140466838): NADH dehydrogenase (ubiquinone) 1 alpha subcomplex subunit 9 [K03953]
* ndufa10 (140481837): NADH dehydrogenase (ubiquinone) 1 alpha subcomplex subunit 10 [K03954]
* 140464272: NADH dehydrogenase (ubiquinone) 1 alpha/beta subcomplex 1, acyl-carrier protein [K03955]
* ndufb2 (140458114): NADH dehydrogenase (ubiquinone) 1 beta subcomplex subunit 2 [K03958]
* ndufb3 (140481864): NADH dehydrogenase (ubiquinone) 1 beta subcomplex subunit 3 [K03959]
* ndufb4 (140486314): NADH dehydrogenase (ubiquinone) 1 beta subcomplex subunit 4 [K03960]
* ndufb5 (140478933): NADH dehydrogenase (ubiquinone) 1 beta subcomplex subunit 5 [K03961]
* ndufb7 (140467970): NADH dehydrogenase (ubiquinone) 1 beta subcomplex subunit 7 [K03963]
* ndufb8 (140484601): NADH dehydrogenase (ubiquinone) 1 beta subcomplex subunit 8 [K03964]
* ndufb9 (140477241): NADH dehydrogenase (ubiquinone) 1 beta subcomplex subunit 9 [K03965]
* ndufb10 (140464392): NADH dehydrogenase (ubiquinone) 1 beta subcomplex subunit 10 [K03966]
* ndufc1 (140485679): NADH dehydrogenase (ubiquinone) 1 subunit C1 [K03967]
* ndufc2 (140481211): NADH dehydrogenase (ubiquinone) 1 subunit C2 [K03968]
* ndufb11 (140470038): NADH dehydrogenase (ubiquinone) 1 beta subcomplex subunit 11 [K11351]
* ndufa12 (140466765): NADH dehydrogenase (ubiquinone) 1 alpha subcomplex subunit 12 [K11352]
* ndufa13 (140494781): NADH dehydrogenase (ubiquinone) 1 alpha subcomplex subunit 13 [K11353]

Modules complete in this genome:
* V-type ATPase, eukaryotes (M00160)
